Organism: Halomonas daqiaonensis. Proteins placed by automatic annotation (unreviewed entries).

Sub-pathway: 5-aminolevulinate from L-glutamyl-tRNA(Glu)
Step 1 of 2: glutamyl-tRNA reductase (EC 1.2.1.70). Genes: hemA (SAMN04488129_10336, A0A1H7I8Z8)
  (S)-4-amino-5-oxopentanoate + tRNA(Glu) + NADP(+) = L-glutamyl-tRNA(Glu) + NADPH + H(+) [RHEA:12344]
Step 2 of 2: glutamate-1-semialdehyde 2,1-aminomutase (EC 5.4.3.8). Genes: hemL (SAMN04488129_10873, A0A1H7NPY6)
  (S)-4-amino-5-oxopentanoate = 5-aminolevulinate [RHEA:14265]

Sub-pathway: coproporphyrinogen-III from 5-aminolevulinate
Step 1 of 4: porphobilinogen synthase (EC 4.2.1.24). Genes: SAMN04488129_10949 (A0A1H7PH89)
  2 5-aminolevulinate = porphobilinogen + 2 H2O + H(+) [RHEA:24064]
Step 2 of 4: hydroxymethylbilane synthase (EC 2.5.1.61). Genes: hemC (SAMN04488129_11359, A0A1H7RW87)
  4 porphobilinogen + H2O = hydroxymethylbilane + 4 NH4(+) [RHEA:13185]
Step 3 of 4: uroporphyrinogen-III synthase (EC 4.2.1.75). Genes: SAMN04488129_11360 (A0A1H7RVZ7)
  hydroxymethylbilane = uroporphyrinogen III + H2O [RHEA:18965]
Step 4 of 4: uroporphyrinogen decarboxylase (EC 4.1.1.37). Genes: hemE (SAMN04488129_1086, A0A1H7NHA4)
  uroporphyrinogen III + 4 H(+) = coproporphyrinogen III + 4 CO2 [RHEA:19865]

Sub-pathway: protoporphyrinogen-IX from coproporphyrinogen-III (AdoMet route)
Step 1 of 1: coproporphyrinogen dehydrogenase (EC 1.3.98.3). Genes: SAMN04488129_10476 (A0A1H7JJG4), SAMN04488129_107106 (A0A1H7MZR2)
  coproporphyrinogen III + 2 S-adenosyl-L-methionine = protoporphyrinogen IX + 2 5'-deoxyadenosine + 2 L-methionine + 2 CO2 [RHEA:15425]

Sub-pathway: protoporphyrinogen-IX from coproporphyrinogen-III (O2 route)
Step 1 of 1: coproporphyrinogen oxidase (EC 1.3.3.3). Genes: hemF (SAMN04488129_111113, A0A1H7R3E5)
  coproporphyrinogen III + O2 + 2 H(+) = protoporphyrinogen IX + 2 CO2 + 2 H2O [RHEA:18257]

Sub-pathway: protoporphyrin-IX from protoporphyrinogen-IX
Step 1 of 1. Genes: SAMN04488129_10875 (A0A1H7NQ39)
  protoporphyrinogen IX + 3 A = protoporphyrin IX + 3 AH2 [RHEA:62000]

Pathway: protoporphyrin-IX biosynthesis (porphyrin-containing compound metabolism) in Halomonas daqiaonensis.
